Pyruvate metabolism in Lachancea fermentati
Subsystem of ecModel_batch (Yeast-Species-GEMs, ec_Lachancea_fermentati_GEM), a genome-scale metabolic model of Lachancea fermentati. It holds 58 reactions and 44 genes.

- (S)-lactate [cytoplasm] + 2 ferricytochrome c [mitochondrion] -> 2 ferrocytochrome c [mitochondrion] + pyruvate [cytoplasm]. (S)-lactate:ferricytochrome-c 2-oxidoreductase (EC 1.1.2.3), encoded by (CYC7 and CYB2) or (CYC1 and CYB2).
- ATP + bicarbonate + pyruvate + 4.6296e-06 prot_A0A1G4M9L8 -> ADP + H+ + oxaloacetate + phosphate in the cytoplasm. pyruvate carboxylase (No1), encoded by PYC2.
- ATP + oxaloacetate -> ADP + CO2 + phosphoenolpyruvate in the cytoplasm. phosphoenolpyruvate carboxykinase (EC 4.1.1.49), encoded by PCK1.
- ADP + H+ + phosphoenolpyruvate + 1.1973e-06 prot_A0A1G4MCB7 -> ATP + pyruvate in the cytoplasm. pyruvate kinase (No1), encoded by PYK2.
- acetate + ATP + CoA -> acetyl-CoA + AMP + diphosphate in the nucleus. acetyl-CoA synthetase nuclear (EC 6.2.1.1), encoded by ACS2.
- 2-oxoglutarate + acetyl-CoA + H2O -> CoA + H+ + homocitrate in the nucleus. homocitrate synthase (EC 2.3.3.14), encoded by LYS21 or LYS20.
- acetaldehyde + H2O + NAD -> acetate + 2 H+ + NADH in the mitochondrion. aldehyde dehydrogenase (acetylaldehyde, NAD) (EC 1.2.1.5), encoded by ALD4.
- acetate + succinyl-CoA -> acetyl-CoA + succinate in the mitochondrion. succinyl-CoA:acetate CoA transferase (EC 3.1.2.1), encoded by ACH1.
- 3-methyl-2-oxobutanoate + acetyl-CoA + H2O -> 2-isopropylmalate + CoA + H+ in the mitochondrion. 2-isopropylmalate synthase (EC 2.3.3.13), encoded by LEU4.
- 2 acetyl-CoA -> acetoacetyl-CoA + CoA in the mitochondrion. acetyl-CoA C-acetyltransferase (EC 2.3.1.9), encoded by ERG10.
- acetoacetyl-CoA + CoA -> 2 acetyl-CoA in the mitochondrion. acetyl-CoA C-acetyltransferase (reversible) (EC 2.3.1.9), encoded by ERG10.
- acetyl-CoA + ATP + bicarbonate -> ADP + H+ + malonyl-CoA + phosphate in the mitochondrion. acetyl-Coa carboxylase (EC 6.3.4.14, 6.4.1.2), encoded by HFA1.
- acetyl-CoA + H2O -> acetate + CoA + H+ in the mitochondrion. acetyl-CoA hydrolase (EC 3.1.2.1), encoded by ACH1.
- acetate [mitochondrion] + ATP [mitochondrion] + CoA [mitochondrion] + 2.9551e-08 prot_A0A1G4MJU6 [cytoplasm] -> acetyl-CoA [mitochondrion] + AMP [mitochondrion] + diphosphate [mitochondrion]. acetyl-CoA synthetase (No1), encoded by ACS1.
- 2-oxoglutarate + acetyl-CoA + H2O -> CoA + H+ + homocitrate in the mitochondrion. homocitrate synthase (EC 2.3.3.14), encoded by LYS21 or LYS20.
- acetyl-CoA + succinate -> acetate + succinyl-CoA in the mitochondrion. succinyl-CoA:acetate CoA transferase (reversible) (EC 3.1.2.1), encoded by ACH1.
- acetaldehyde + H2O + NADP(+) -> acetate + 2 H+ + NADPH in the mitochondrion. aldehyde dehydrogenase (acetylaldehyde, NADP) (EC 1.2.1.5), encoded by ALD5 or ALD4.
- H2O + indol-3-ylacetaldehyde + NAD -> 2 H+ + indole-3-acetate + NADH in the mitochondrion. aldehyde dehydrogenase (indole-3-acetaldehyde, NAD) (EC 1.2.1.5), encoded by ALD4.
- H2O + indol-3-ylacetaldehyde + NADP(+) -> 2 H+ + indole-3-acetate + NADPH in the mitochondrion. aldehyde dehydrogenase (indole-3-acetaldehyde, NADP) (EC 1.2.1.5), encoded by ALD5 or ALD4.
- 4-aminobutanal + H2O + NAD -> gamma-aminobutyrate + 2 H+ + NADH in the mitochondrion. Aminobutyraldehyde dehydrogenase (EC 1.2.1.5), encoded by ALD4.
- (R)-S-lactoylglutathione + H2O -> (R)-lactate + glutathione + H+ in the mitochondrion. hydroxyacylglutathione hydrolase (EC 3.1.2.6), encoded by GLO4.
- (R)-lactate + 2 ferricytochrome c -> 2 ferrocytochrome c + pyruvate in the mitochondrion. (R)-lactate:ferricytochrome-c 2-oxidoreductase (EC 1.1.2.4, 1.1.99.-), encoded by (DLD2 and CYC7) or (DLD2 and CYC1).
- CoA [mitochondrion] + NAD [mitochondrion] + pyruvate [mitochondrion] + 3.9739e-06 prot_A0A1G4M885 [cytoplasm] + 3.9739e-06 prot_A0A1G4M705 [cytoplasm] + 3.9739e-06 prot_A0A1G4M9M1 [cytoplasm] + 3.9739e-06 prot_A0A1G4ME52 [cytoplasm] + 3.9739e-06 prot_A0A1G4MKI1 [cytoplasm] -> acetyl-CoA [mitochondrion] + CO2 [mitochondrion] + NADH [mitochondrion]. pyruvate dehydrogenase (No1), encoded by PDB1 and PDA1 and LPD1 and PDX1 and LAT1.
- H+ + methylglyoxal + NADPH -> (S)-lactaldehyde + NADP(+) in the cytoplasm. L-lactaldehyde:NADP+ 1-oxidoreductase (EC 1.1.1.-, 1.1.1.21, 1.1.1.265, 1.1.1.283), encoded by GRE3 or GRE2.
- acetaldehyde + H2O + NADP(+) -> acetate + 2 H+ + NADPH in the cytoplasm. aldehyde dehydrogenase (acetaldehyde, NADP) (EC 1.2.1.4), encoded by ALD6.
- acetate + ATP + CoA + 2.9551e-08 prot_A0A1G4MJU6 -> acetyl-CoA + AMP + diphosphate in the cytoplasm. acetyl-CoA synthetase (No1), encoded by ACS1.
- 3-methyl-2-oxobutanoate + acetyl-CoA + H2O -> 2-isopropylmalate + CoA + H+ in the cytoplasm. 2-isopropylmalate synthase (EC 2.3.3.13), encoded by LEU4 or LEU9.
- 2 acetyl-CoA -> acetoacetyl-CoA + CoA in the cytoplasm. acetyl-CoA C-acetyltransferase (EC 2.3.1.9), encoded by ERG10.
- acetoacetyl-CoA + CoA -> 2 acetyl-CoA in the cytoplasm. acetyl-CoA C-acetyltransferase (reversible) (EC 2.3.1.9), encoded by ERG10.
- acetyl-CoA + ATP + bicarbonate -> ADP + H+ + malonyl-CoA + phosphate in the cytoplasm. acetyl-CoA carboxylase, reaction (EC 6.3.4.14), encoded by BPL1 and ACC1.
- acetyl-CoA + glyoxylate + H2O -> (S)-malate + CoA + H+ in the cytoplasm. malate synthase (EC 2.3.3.9), encoded by DAL7 or MLS1.
- (S)-malate -> fumarate + H2O in the cytoplasm. fumarase, cytoplasmic (reversible) (EC 4.2.1.2), encoded by FUM1.
- fumarate + H2O -> (S)-malate in the cytoplasm. fumarase, cytoplasmic (EC 4.2.1.2), encoded by FUM1.
- H2O + indol-3-ylacetaldehyde + NADP(+) -> 2 H+ + indole-3-acetate + NADPH in the cytoplasm. aldehyde dehydrogenase (indole-3-acetaldehyde, NADP) (EC 1.2.1.4), encoded by ALD6.
- acetyl-CoA + glyoxylate + H2O -> (S)-malate + CoA + H+ in the peroxisome. malate synthase (EC 2.3.3.9), encoded by MLS1.
- (S)-malate [peroxisome] + NAD [peroxisome] + 1.5432e-05 prot_A0A1G4MAC3 [cytoplasm] -> H+ [peroxisome] + NADH [peroxisome] + oxaloacetate [peroxisome]. malate dehydrogenase, peroxisomal (No1), encoded by MDH3.
- H+ [peroxisome] + NADH [peroxisome] + oxaloacetate [peroxisome] + 3.2413e-08 prot_A0A1G4MAC3 [cytoplasm] -> (S)-malate [peroxisome] + NAD [peroxisome]. malate dehydrogenase, peroxisomal (reversible) (No1), encoded by MDH3.
- L-glycine [mitochondrion] + NAD [mitochondrion] + THF [mitochondrion] + 3.0899e-07 prot_A0A1G4M885 [cytoplasm] + 3.0899e-07 prot_A0A1G4M992 [cytoplasm] + 3.0899e-07 prot_A0A1G4MCK6 [cytoplasm] + 3.0899e-07 prot_A0A1G4MCM7 [cytoplasm] -> 5,10-methylenetetrahydrofolate [mitochondrion] + ammonium [mitochondrion] + CO2 [mitochondrion] + NADH [mitochondrion]. glycine cleavage system (No1), encoded by GCV3 and GCV1 and LPD1 and GCV2.
- 5,10-methenyl-THF [mitochondrion] + H2O [mitochondrion] + 3.0899e-07 prot_A0A1G4M885 [cytoplasm] + 3.0899e-07 prot_A0A1G4M992 [cytoplasm] + 3.0899e-07 prot_A0A1G4MCK6 [cytoplasm] + 3.0899e-07 prot_A0A1G4MCM7 [cytoplasm] -> 5-formyltetrahydrofolic acid [mitochondrion] + H+ [mitochondrion]. tetrahydrofolate aminomethyltransferase (No1), encoded by GCV3 and GCV1 and LPD1 and GCV2.
- (R)-lactate [cytoplasm] + 2 ferricytochrome c [mitochondrion] -> 2 ferrocytochrome c [mitochondrion] + pyruvate [cytoplasm]. (R)-lactate:ferricytochrome-c 2-oxidoreductase (EC 1.1.2.4, 1.1.99.-), encoded by (DLD1 and CYC7) or (DLD1 and CYC1) or (CYC7 and DLD3) or (DLD3 and CYC1).
- fumarate + H2O -> (S)-malate in the mitochondrion. fumarase (EC 4.2.1.2), encoded by FUM1.
- (S)-malate + NAD -> CO2 + NADH + pyruvate in the mitochondrion. malic enzyme (NAD) (EC 1.1.1.38), encoded by MAE1.
- (S)-malate + NADP(+) -> CO2 + NADPH + pyruvate in the mitochondrion. malic enzyme (NADP) (EC 1.1.1.38), encoded by MAE1.
- (S)-malate -> fumarate + H2O in the mitochondrion. fumarase (reversible) (EC 4.2.1.2), encoded by FUM1.
- (S)-malate [mitochondrion] + NAD [mitochondrion] + 1.5432e-05 prot_A0A1G4MAS0 [cytoplasm] -> H+ [mitochondrion] + NADH [mitochondrion] + oxaloacetate [mitochondrion]. malate dehydrogenase (No1), encoded by MDH1.
- H+ [mitochondrion] + NADH [mitochondrion] + oxaloacetate [mitochondrion] + 3.2413e-08 prot_A0A1G4MAS0 [cytoplasm] -> (S)-malate [mitochondrion] + NAD [mitochondrion]. malate dehydrogenase (reversible) (No1), encoded by MDH1.
- (R)-S-lactoylglutathione + H2O -> (R)-lactate + glutathione + H+ in the cytoplasm. hydroxyacylglutathione hydrolase (EC 3.1.2.6), encoded by GLO2.
- glutathione + methylglyoxal + 1.5263e-07 prot_A0A1G4M928 -> (R)-S-lactoylglutathione in the cytoplasm. lactoylglutathione lyase (No1), encoded by GLO1.
- H+ [mitochondrion] + L-glycine [mitochondrion] + lipoamide [mitochondrion] + 4.2801e-07 prot_A0A1G4M885 [cytoplasm] + 4.2801e-07 prot_A0A1G4M992 [cytoplasm] + 4.2801e-07 prot_A0A1G4MCK6 [cytoplasm] + 4.2801e-07 prot_A0A1G4MCM7 [cytoplasm] -> CO2 [mitochondrion] + S(8)-aminomethyldihydrolipoamide [mitochondrion]. glycine-cleavage complex (lipoamide) (No1), encoded by GCV3 and GCV1 and LPD1 and GCV2.
- S(8)-aminomethyldihydrolipoamide [mitochondrion] + THF [mitochondrion] + 3.0899e-07 prot_A0A1G4M885 [cytoplasm] + 3.0899e-07 prot_A0A1G4M992 [cytoplasm] + 3.0899e-07 prot_A0A1G4MCK6 [cytoplasm] + 3.0899e-07 prot_A0A1G4MCM7 [cytoplasm] -> 5,10-methylenetetrahydrofolate [mitochondrion] + ammonium [mitochondrion] + dihydrolipoamide [mitochondrion]. glycine-cleavage system (lipoamide) (No1), encoded by GCV3 and GCV1 and LPD1 and GCV2.
- dihydrolipoamide + NAD -> pmet_r_0505 in the mitochondrion. glycine-cleavage complex (lipoamide) (arm), encoded by (GCV3 and GCV1 and LPD1 and GCV2) or (KGD2 and LPD1 and KGD1).
- 3.0899e-07 prot_A0A1G4M885 [cytoplasm] + 3.0899e-07 prot_A0A1G4M992 [cytoplasm] + 3.0899e-07 prot_A0A1G4MCK6 [cytoplasm] + 3.0899e-07 prot_A0A1G4MCM7 [cytoplasm] + pmet_r_0505 [mitochondrion] -> H+ [mitochondrion] + lipoamide [mitochondrion] + NADH [mitochondrion]. glycine-cleavage complex (lipoamide) (No1), encoded by GCV3 and GCV1 and LPD1 and GCV2.
- 2-oxoglutarate [mitochondrion] + H+ [mitochondrion] + lipoamide [mitochondrion] + 4.2801e-07 prot_A0A1G4M885 [cytoplasm] + 4.2801e-07 prot_A0A1G4ME35 [cytoplasm] + 4.2801e-07 prot_A0A1G4MJZ1 [cytoplasm] -> CO2 [mitochondrion] + S(8)-succinyldihydrolipoamide [mitochondrion]. oxoglutarate dehydrogenase (lipoamide) (No1), encoded by KGD2 and LPD1 and KGD1.
- CoA [mitochondrion] + S(8)-succinyldihydrolipoamide [mitochondrion] + 3.0899e-07 prot_A0A1G4M885 [cytoplasm] + 3.0899e-07 prot_A0A1G4ME35 [cytoplasm] + 3.0899e-07 prot_A0A1G4MJZ1 [cytoplasm] -> dihydrolipoamide [mitochondrion] + succinyl-CoA [mitochondrion]. oxoglutarate dehydrogenase (dihydrolipoamide S-succinyltransferase) (No1), encoded by KGD2 and LPD1 and KGD1.
- 3.0899e-07 prot_A0A1G4M885 [cytoplasm] + pmet_r_0505 [mitochondrion] + 3.0899e-07 prot_A0A1G4ME35 [cytoplasm] + 3.0899e-07 prot_A0A1G4MJZ1 [cytoplasm] -> H+ [mitochondrion] + lipoamide [mitochondrion] + NADH [mitochondrion]. glycine-cleavage complex (lipoamide) (No2), encoded by KGD2 and LPD1 and KGD1.
- H+ [mitochondrion] + L-glycine [mitochondrion] + lipoylprotein [mitochondrion] + 3.0899e-07 prot_A0A1G4M885 [cytoplasm] + 3.0899e-07 prot_A0A1G4M992 [cytoplasm] + 3.0899e-07 prot_A0A1G4MCK6 [cytoplasm] + 3.0899e-07 prot_A0A1G4MCM7 [cytoplasm] -> CO2 [mitochondrion] + S(8)-aminomethyldihydrolipoylprotein [mitochondrion]. glycine-cleavage complex (lipoylprotein) (No1), encoded by GCV3 and GCV1 and LPD1 and GCV2.
- S(8)-aminomethyldihydrolipoylprotein [mitochondrion] + THF [mitochondrion] + 3.0899e-07 prot_A0A1G4M885 [cytoplasm] + 3.0899e-07 prot_A0A1G4M992 [cytoplasm] + 3.0899e-07 prot_A0A1G4MCK6 [cytoplasm] + 3.0899e-07 prot_A0A1G4MCM7 [cytoplasm] -> 5,10-methylenetetrahydrofolate [mitochondrion] + ammonium [mitochondrion] + dihydrolipoylprotein [mitochondrion]. glycine-cleavage complex (lipoylprotein) (No1), encoded by GCV3 and GCV1 and LPD1 and GCV2.
- dihydrolipoylprotein [mitochondrion] + NAD [mitochondrion] + 3.0899e-07 prot_A0A1G4M885 [cytoplasm] + 3.0899e-07 prot_A0A1G4M992 [cytoplasm] + 3.0899e-07 prot_A0A1G4MCK6 [cytoplasm] + 3.0899e-07 prot_A0A1G4MCM7 [cytoplasm] -> H+ [mitochondrion] + lipoylprotein [mitochondrion] + NADH [mitochondrion]. glycine-cleavage complex (lipoylprotein) (No1), encoded by GCV3 and GCV1 and LPD1 and GCV2.